Organism: Eragrostis curvula
Source: MapMan bin assignment (PLAZA 5.0)

Genes assigned to this bin (5):
EJB05_23794, EJB05_47999, EJB05_52274, EJB05_04801, EJB05_04788

MapMan bin: Enzyme classification > EC_6 ligases > EC_6.1 ligase forming carbon-oxygen bond
Identifier: 50.6.1
Parent bin: Enzyme classification > EC_6 ligases
